Isomerases: intramolecular transferases (EC 5.4) in the metabolic network seed_Seed160488_1 of Pseudomonas putida (strain ATCC 47054 / DSM 6125 / CFBP 8728 / NCIMB 11950 / KT2440)

- chorismate hydroxymutase (rxn01258): chorismate <=> isochorismate [cytoplasm]. EC 5.4.4.2
- 2-Phospho-D-glycerate 2,3-phosphomutase (rxn01106): (2R)-2-phosphoglycerate <=> (2R)-3-phosphoglycerate [cytoplasm]. Genes: peg.4987. EC 5.4.2.11, 5.4.2.12
- Maltose alpha-D-glucosylmutase (rxn01134): D-maltose <=> alpha,alpha-trehalose [cytoplasm]. Genes: peg.4015. EC 5.4.99.16
- Chorismate pyruvatemutase (rxn01256): chorismate => prephenate [cytoplasm]. Genes: peg.1755. EC 5.4.99.5
- R05814 (rxn04052): Co-precorrin-8X <=> cob(II)yrinate [cytoplasm]. Genes: peg.4763. EC 5.4.99.60
- D-mannose 6-phosphate 1,6-phosphomutase (rxn01329): alpha-D-mannose 1-phosphate <=> alpha-D-mannose 6-phosphate [cytoplasm]. Genes: peg.1763 or peg.5219. EC 5.4.2.8, 5.4.2.2
- alpha-D-Glucose 1-phosphate 1,6-phosphomutase (rxn00704): D-glucose 6-phosphate <=> alpha-D-glucose 1-phosphate [cytoplasm]. Genes: peg.5219 or peg.3545. EC 5.4.2.2, 5.4.2.5
- Precorrin 8X 11,12-methylmutase (rxn03512): Hydrogenobyrinate <=> H(+) + precorrin-8X [cytoplasm]. Genes: peg.4763. EC 5.4.99.61
- D-Glucosamine 1-phosphate 1,6-phosphomutase (rxn01485): alpha-D-glucosamine 6-phosphate <=> alpha-D-glucosamine 1-phosphate [cytoplasm]. Genes: peg.4654. EC 5.4.2.10
- (S)-4-Amino-5-oxopentanoate 4,5-aminomutase (rxn01629): (S)-4-amino-5-oxopentanoate <=> 5-aminolevulinate [cytoplasm]. Genes: peg.4719. EC 5.4.3.8
